A KEGG organism pathway
Organism: Hydrogenimonas thermophila (Prokaryotes > Bacteria > Campylobacterota > Hydrogenimonas)
The steps and any description are KEGG's general ones. This genome's genes are matched to them by orthology.

## Reaction sequence 1 (genes listed for only part of it)
1. Acetyl-CoA => Pyruvate. 2 Reduced ferredoxin + Acetyl-CoA + CO2 + 2 H+ <=> 2 Oxidized ferredoxin + Pyruvate + CoA (R01196, EC 1.2.7.11). Catalysed by 2-oxoglutarate/2-oxoacid ferredoxin oxidoreductase subunit alpha: RZR91_07090; 2-oxoglutarate/2-oxoacid ferredoxin oxidoreductase subunit beta: RZR91_07085. Alternatively: Pyruvate + CoA + Oxidized flavodoxin <=> Acetyl-CoA + CO2 + Reduced flavodoxin (R10866, EC 1.2.8.1). Catalysed by pyruvate synthase (flavodoxin) subunit A: RZR91_00585; pyruvate synthase (flavodoxin) subunit B: RZR91_00590; pyruvate synthase (flavodoxin) subunit C: RZR91_00575; pyruvate synthase (flavodoxin) subunit D: RZR91_00580.
2. Pyruvate => Phosphoenolpyruvate. ATP + Pyruvate + H2O <=> AMP + Phosphoenolpyruvate + Orthophosphate (R00199, EC 2.7.9.2). Catalysed by pyruvate, water dikinase: ppsA (RZR91_09340).
3. Phosphoenolpyruvate => Oxaloacetate. Reaction R00345. No gene is listed for this step.
Alternative to steps 2-3: Pyruvate => Oxaloacetate. ATP + Pyruvate + HCO3- <=> ADP + Orthophosphate + Oxaloacetate (R00344, EC 6.4.1.1). Catalysed by pyruvate carboxylase subunit A: RZR91_08750; pyruvate carboxylase subunit B: RZR91_03065.
4. Oxaloacetate => (S)-Malate. (S)-Malate + NAD+ <=> Oxaloacetate + NADH + H+ (R00342, EC 1.1.1.37). Catalysed by malate dehydrogenase: mdh (RZR91_07125).
5. (S)-Malate <=> Fumarate. (S)-Malate <=> Fumarate + H2O (R01082, EC 4.2.1.2). Catalysed by fumarate hydratase subunit alpha: RZR91_07120; fumarate hydratase subunit beta: RZR91_07115.
6. Fumarate <=> Succinate. Quinone + Succinate <=> Hydroquinone + Fumarate (R02164, EC 1.3.5.1). Catalysed by succinate dehydrogenase flavoprotein subunit: sdhA (RZR91_07705); succinate dehydrogenase iron-sulfur subunit: RZR91_07710; succinate dehydrogenase cytochrome b subunit: RZR91_07715. Alternatively: Succinate + NAD+ <=> Fumarate + NADH + H+ (R00402, EC 1.3.1.6). Catalysed by NADH-dependent fumarate reductase subunit A: RZR91_01205.
7. Succinate => Succinyl-CoA. ATP + Succinate + CoA <=> ADP + Orthophosphate + Succinyl-CoA (R00405, EC 6.2.1.5). Catalysed by succinyl-CoA synthetase alpha subunit: sucD (RZR91_07105); succinyl-CoA synthetase beta subunit: sucC (RZR91_07110).
8. Succinyl-CoA => 2-Oxoglutarate. 2 Reduced ferredoxin + Succinyl-CoA + CO2 + 2 H+ <=> 2 Oxidized ferredoxin + 2-Oxoglutarate + CoA (R01197, EC 1.2.7.11, 1.2.7.3). Catalysed by 2-oxoglutarate/2-oxoacid ferredoxin oxidoreductase subunit alpha: RZR91_07090; 2-oxoglutarate/2-oxoacid ferredoxin oxidoreductase subunit beta: RZR91_07085; 2-oxoglutarate ferredoxin oxidoreductase subunit delta: RZR91_07095; 2-oxoglutarate ferredoxin oxidoreductase subunit gamma: RZR91_07080.
9. 2-Oxoglutarate => Isocitrate. Isocitrate + NADP+ <=> 2-Oxoglutarate + CO2 + NADPH + H+ (R00267, EC 1.1.1.42). Catalysed by isocitrate dehydrogenase: RZR91_07130.
10. Isocitrate => cis-Aconitate. Isocitrate <=> cis-Aconitate + H2O (R01900, EC 4.2.1.3). Catalysed by aconitate hydratase 2 / 2-methylisocitrate dehydratase: acnB (RZR91_06775).
11. cis-Aconitate => Citrate. Citrate <=> cis-Aconitate + H2O (R01325, EC 4.2.1.3). Catalysed by aconitate hydratase 2 / 2-methylisocitrate dehydratase: acnB.
12. Citrate => (3S)-Citryl-CoA. Reaction R01322. No gene is listed for this step.
13. (3S)-Citryl-CoA => Oxaloacetate + Acetyl-CoA. Reaction R00354. No gene is listed for this step.
Alternative to steps 12-13: Citrate => Acetyl-CoA. ATP + Citrate + CoA <=> ADP + Orthophosphate + Acetyl-CoA + Oxaloacetate (R00352, EC 2.3.3.8). Catalysed by ATP-citrate lyase alpha-subunit: RZR91_09515; ATP-citrate lyase beta-subunit: RZR91_09520.

## Reaction sequence 2
1. Acetyl-CoA <=> Acetyl phosphate. Acetyl-CoA + Orthophosphate <=> CoA + Acetyl phosphate (R00230, EC 2.3.1.8). Catalysed by phosphate acetyltransferase: pta (RZR91_09365).
2. Acetyl phosphate <=> Acetate. ATP + Acetate <=> ADP + Acetyl phosphate (R00315, EC 2.7.2.1). Catalysed by acetate kinase: RZR91_09360.

## Further reactions
Acetyl-CoA => Malonyl-CoA. ATP + Acetyl-CoA + HCO3- <=> ADP + Orthophosphate + Malonyl-CoA (R00742, EC 6.4.1.2). Catalysed by acetyl-CoA carboxylase, biotin carboxylase subunit: RZR91_12705; acetyl-CoA carboxylase carboxyl transferase subunit alpha: accA (RZR91_01685); acetyl-CoA carboxylase carboxyl transferase subunit beta: accD (RZR91_04860); acetyl-CoA carboxylase biotin carboxyl carrier protein: accB (RZR91_12700).
CO2 => Formate. Formate + NADP+ <=> CO2 + NADPH + H+ (R00134, EC 1.17.1.10). Catalysed by formate dehydrogenase (NADP+) beta subunit: RZR91_01580.
10-Formyltetrahydrofolate => 5,10-Methenyltetrahydrofolate. 5,10-Methenyltetrahydrofolate + H2O <=> 10-Formyltetrahydrofolate + H+ (R01655, EC 3.5.4.9). Catalysed by methylenetetrahydrofolate dehydrogenase (NADP+) / methenyltetrahydrofolate cyclohydrolase: folD (RZR91_08990).
5,10-Methenyltetrahydrofolate => 5,10-Methylenetetrahydrofolate. 5,10-Methylenetetrahydrofolate + NADP+ <=> 5,10-Methenyltetrahydrofolate + NADPH (R01220, EC 1.5.1.5). Catalysed by methylenetetrahydrofolate dehydrogenase (NADP+) / methenyltetrahydrofolate cyclohydrolase: folD.
Acetate => Acetyl-CoA. ATP + Acetate + CoA <=> AMP + Diphosphate + Acetyl-CoA (R00235, EC 6.2.1.1). Catalysed by acetyl-CoA synthetase: acs (RZR91_02835).

This pathway is Carbon fixation pathways in prokaryotes - Hydrogenimonas thermophila.
KEGG pathway htm00720
Class: Metabolism > Energy metabolism

## Modules complete in this genome
Reductive citrate cycle (Arnon-Buchanan cycle) (M00173)
Phosphate acetyltransferase-acetate kinase pathway, acetyl-CoA => acetate (M00579)
